Organism: Selaginella moellendorffii
Source: MapMan bin assignment (PLAZA 5.0)

Genes assigned to this bin (1):
- SMO358G0339

MapMan bin: Cell wall organisation > hemicellulose > xyloglucan > modification and degradation > 1,6-alpha-xylosidase
Identifier: 21.2.1.2.5
Parent bin: Cell wall organisation > hemicellulose > xyloglucan > modification and degradation
